A KEGG organism pathway
Organism: Erwinia persicina (Prokaryotes > Bacteria > Enterobacteria > Erwinia)
Genes are placed on KEGG's reference pathway by orthology. The organism may not use every step.

Reactions
  L-Methionine => S-Adenosyl-L-methionine. Orthophosphate + Diphosphate + S-Adenosyl-L-methionine <=> ATP + L-Methionine + H2O (R00177, EC 2.5.1.6). Catalysed by S-adenosylmethionine synthetase: metK (CI789_00020).
  cis-beta-D-Glucosyl-2-hydroxycinnamate => cis-2-Hydroxycinnamate. cis-beta-D-Glucosyl-2-hydroxycinnamate + H2O <=> cis-2-Hydroxycinnamate + D-Glucose (R04998, EC 3.2.1.21). Catalysed by beta-glucosidase: CI789_11700.
  3-Dehydroshikimate => 3,5-Dehydroshikimate. 3-Dehydroshikimate + NADP+ <=> 3,5-Dehydroshikimate + NADPH + H+ (R12885, EC 1.1.1.25). Catalysed by shikimate dehydrogenase: CI789_20670.

This pathway is Biosynthesis of various plant secondary metabolites - Erwinia persicina.
KEGG pathway epe00999
Class: Metabolism > Biosynthesis of other secondary metabolites
